Selenocysteinyl-tRNA(Sec) biosynthesis in Phycomyces blakesleeanus NRRL 1555(-)

Class: Aminoacyl-tRNA biosynthesis. Proteins placed by automatic annotation (unreviewed entries).

Other members. Genes: PHYBLDRAFT_154454 (A0A162UY95), PHYBLDRAFT_182033 (A0A167M208), PHYBLDRAFT_125495 (A0A167MBM9)
